One subsystem of Cryptococcus neoformans var. grubii H99 (sysyboom/iCNG99), a genome-scale metabolic model of Cryptococcus neoformans: 18 reactions and 9 genes.

1. (6Z,9Z,12Z,15Z,18Z,21Z)-tetracosahexaenoyl-CoA:oxygen 2-oxidoreductase, EC 1.3.3.6
   Oxygen + (6Z,9Z,12Z,15Z,18Z,21Z)-Tetracosahexaenoyl-CoA => Hydrogen peroxide + (2E,6Z,9Z,12Z,15Z,18Z,21Z)-Tetracosaheptaenoyl-CoA  (cytoplasm)
   Genes: CNAG_07747
   Note: homology;annotation

2. (6Z,9Z,12Z,15Z,18Z)-tetracosapentaenoyl-CoA:oxygen 2-oxidoreductase, EC 1.3.3.6
   Oxygen + (6Z,9Z,12Z,15Z,18Z)-Tetracosapentaenoyl-CoA => Hydrogen peroxide + (2E,6Z,9Z,12Z,15Z,18Z)-Tetracosahexaenoyl-CoA  (cytoplasm)
   Genes: CNAG_07747
   Note: homology;annotation

3. palmitoyl-CoA,ferrocytochrome-b5:oxygen oxidoreductase (9,10-dehydrogenating), EC 1.14.19.1
   Palmitoyl-CoA + Oxygen + 2 H+ + 2 Ferrocytochrome b5 => Palmitoleoyl-CoA + 2 H2O + 2 Ferricytochrome b5  (cytoplasm)
   Genes: CNAG_04687
   Note: homology;annotation

4. hydrogen-donor:oxygen oxidoreductase, EC 1.14.19.1
   Oxygen + 2 H+ + 2 Ferrocytochrome b5 + Eicosanoyl-CoA => 2 H2O + 2 Ferricytochrome b5 + Icosenoyl-CoA  (cytoplasm)
   Genes: CNAG_04687
   Note: homology;annotation

5. hydrogen-donor:oxygen oxidoreductase
   Oxygen + 2 H+ + 2 Ferrocytochrome b5 + C26-CoA => 2 H2O + 2 Ferricytochrome b5 + C26:1-CoA  (cytoplasm)
   Genes: CNAG_04687
   Note: homology;annotation

6. rxn07572, EC 2.3.1.199
   Palmitoyl-CoA + Malonyl-CoA + H+ => CoA + CO2 + 3-Oxostearoyl-CoA  (cytoplasm)
   Genes: CNAG_03080

7. 3-hydroxyoctadecanoyl-CoA:NADP+ oxidoreductase, EC 1.1.1.330
   NADPH + H+ + 3-Oxostearoyl-CoA => NADP+ + 3-Hydroxyoctadecanoyl-CoA  (cytoplasm)
   Genes: CNAG_04488
   Note: homology;annotation;merlin

8. enoyl-coa hydratase (c18:0), EC 4.2.1.134
   3-Hydroxyoctadecanoyl-CoA => H2O + (2E)-Octadecenoyl-CoA  (cytoplasm)
   Genes: CNAG_02487
   Note: homology;annotation

9. octadecanoyl-CoA:NADP+ trans-2-oxidoreductase, EC 1.3.1.93
   NADPH + H+ + (2E)-Octadecenoyl-CoA => Stearoyl-CoA + NADP+  (cytoplasm)
   Genes: CNAG_02372
   Note: homology;annotation

10. steroyl-CoA,hydrogen-donor:oxygen oxidoreductase, EC 1.14.19.1
   Stearoyl-CoA + Oxygen + 2 H+ + 2 Ferrocytochrome b5 => Oleoyl-CoA + 2 H2O + 2 Ferricytochrome b5  (cytoplasm)
   Genes: CNAG_04687
   Note: homology;annotation

11. oleoyl-CoA,ferrocytochrome-b5:oxygen oxidoreductase (12,13 cis-dehydrogenating), EC 1.14.19.6
   Oxygen + Oleoyl-CoA + 2 H+ + 2 Ferrocytochrome b5 => Linoleoyl-CoA + 2 H2O + 2 Ferricytochrome b5  (cytoplasm)
   Genes: CNAG_01150
   Note: homology;annotation

12. linoleoyl-CoA,ferrocytochrome-b5:oxygen oxidoreductase (15,16 cis-dehydrogenating), EC 1.14.19.-
   Oxygen + Linoleoyl-CoA + 2 H+ + 2 Ferrocytochrome b5 => 2 H2O + 2 Ferricytochrome b5 + (9Z,12Z,15Z)-Octadecatrienoyl-CoA  (cytoplasm)
   Genes: CNAG_01150

13. Linoleoyl-CoA hydrolase, EC 3.1.2.2
   Linoleoyl-CoA + H2O => Linoleate + H+ + CoA  (cytoplasm)
   Note: biomassgapfill

14. (4Z,7Z,10Z,13Z,16Z,19Z)-docosahexaenoyl-CoA:acetyl-CoA C-acyltransferase, EC 2.3.1.16, 2.3.1.176
   CoA + (6Z,9Z,12Z,15Z,18Z,21Z)-3-Oxotetracosahexaenoyl-CoA => Acetyl-CoA + (4Z,7Z,10Z,13Z,16Z,19Z)-Docosahexaenoyl-CoA  (cytoplasm)
   Genes: CNAG_00490
   Note: homology;annotation

15. (4Z,7Z,10Z,13Z,16Z)-docosapentaenoyl-CoA:acetyl-CoA C-acyltransferase, EC 2.3.1.16, 2.3.1.176
   CoA + (6Z,9Z,12Z,15Z,18Z)-3-Oxotetracosapentaenoyl-CoA => Acetyl-CoA + (4Z,7Z,10Z,13Z,16Z)-Docosapentaenoyl-CoA  (cytoplasm)
   Genes: CNAG_00490
   Note: homology;annotation

16. (4Z,7Z,10Z,13Z,16Z,19Z)-docosahexaenoyl-CoA:acetyl-CoA C-acyltransferase, EC 2.3.1.16, 2.3.1.176
   CoA + (6Z,9Z,12Z,15Z,18Z,21Z)-3-Oxotetracosahexaenoyl-CoA => Acetyl-CoA + (4Z,7Z,10Z,13Z,16Z,19Z)-Docosahexaenoyl-CoA  (mitochondria)
   Genes: CNAG_00490
   Note: homology;annotation

17. (4Z,7Z,10Z,13Z,16Z)-docosapentaenoyl-CoA:acetyl-CoA C-acyltransferase, EC 2.3.1.16, 2.3.1.176
   CoA + (6Z,9Z,12Z,15Z,18Z)-3-Oxotetracosapentaenoyl-CoA => Acetyl-CoA + (4Z,7Z,10Z,13Z,16Z)-Docosapentaenoyl-CoA  (mitochondria)
   Genes: CNAG_00490
   Note: homology;annotation

18. palmitoyl-CoA hydrolase, EC 3.1.2.2, 3.1.2.22, 3.1.2.-
   Palmitoyl-CoA + H2O => Hexadecanoic acid + H+ + CoA  (extracellular)
   Genes: CNAG_00098
   Note: homology;annotation

Genes: CNAG_07747, CNAG_04687, CNAG_04488, CNAG_03080, CNAG_02487, CNAG_02372, CNAG_01150, CNAG_00490, CNAG_00098

Subsystem: Biosynthesis of unsaturated fatty acids